A pathway in Canis familiaris.

Interactions (the order is not curated; it follows the arrows of the diagram):
1. H₂O binds C3:H₂O complex
2. C3:H₂O complex + CFB binds CFP:CFBb:C3:H₂O complex + CFBa (catalysed by (ARHGAP45 (CFD), Mg²⁺); PMID 32116493, 33670154)
3. C3 binds C3:H₂O complex (PMID 33670154)
4. C3 leads to C3a
5. C3 leads to C3b (catalysed by CFBb:C3b:CFP complex, CFP:CFBb:C3:H₂O complex; PMID 32116493, 31439935, 30886620)
6. C3 leads to C3b + C3a (catalysed by (C4b, C2b), CFBb:C3b:CFP complex; inhibited by (CR1L, CSMD1); PMID 32116493, 33670154, 31439935)
7. C3b is converted to C3bi (catalysed by CFI; PMID 32116493)
8. C3b leads to C3f (PMID 17051160)
9. C3b binds CFBb:C3b:CFP complex
10. C3bi stimulates CR2 (PMID 28258193)
11. C3bi leads to C3dg (catalysed by CFI; PMID 30886620)
12. C3bi is converted to C3c (PMID 17051160)
13. C3bi stimulates ITGAX:ITGB2 complex (PMID 28258193)
14. C3bi stimulates ITGB2:ITGAM complex (PMID 28258193)
15. CR2 stimulates ([Antigen processing and presentation], [B cell activation]) (PMID 7753047)
16. C3dg stimulates CR2 (PMID 30886620)
17. C3dg stimulates CR2 (stimulated by IFNG; PMID 33599083)
18. ITGAX:ITGB2 complex stimulates [Phagocytosis]
19. ITGB2:ITGAM complex stimulates [Phagocytosis] (PMID 28258193)
20. CFBb:C3b:CFP complex binds CFBb:2xC3b:CFP complex (PMID 32116493)
21. C3b stimulates [Opsonisation]
22. C3b stimulates CR1L (PMID 18560619)
23. C3b binds CFBb:2xC3b:CFP complex
24. C3b binds C3b:C2b:C4b complex
25. C3b leads to C3b (PMID 29606485)
26. CR1L stimulates [Phagocytosis] (PMID 28258193)
27. C3b stimulates ITGB2:ITGAM complex
28. ITGB2:ITGAM complex stimulates [Phagocytosis]
29. FASLG stimulates FAS (PMID 6321612)
30. FAS stimulates (DEDD, CAP1)
31. (DEDD, CAP1) cleaves (CASP8, CASP10)
32. (CASP8, CASP10) cleaves (CASP7, CASP3) (PMID 6321612)
33. (CASP7, CASP3) stimulates Apoptosis
34. CFP modifies CFP:CFBb:C3:H₂O complex
35. Antibodies binds Antigen
36. Antibodies stimulates C1QB:C1QA:C1QC complex
37. C1QB:C1QA:C1QC complex cleaves C1R (PMID 32116493)
38. C1QB:C1QA:C1QC complex leads to C1QB:C1QA:C1QC complex (stimulated by Phosphatidylserine)
39. C1R cleaves C1S (PMID 32116493)
40. C1QB:C1QA:C1QC complex binds C3b (PMID 31175934)
41. CYCS [mitochondria] leads to CYCS (catalysed by (BAK1, BAX); PMID 6321612)
42. CYCS binds APAF1:CYCS complex
43. APAF1:CYCS complex cleaves CASP9
44. CASP9 cleaves (CASP7, CASP3) (PMID 6321612)
45. HTRA2 [mitochondria] leads to (HTRA2, DIABLO) (catalysed by (BAK1, BAX); PMID 6321612)
46. (HTRA2, DIABLO) inhibits XIAP (PMID 6321612)
47. XIAP inhibits CASP9
48. XIAP inhibits (CASP7, CASP3) (PMID 6321612)
49. SERPING1 inhibits C1QB:C1QA:C1QC complex (PMID 22715882)
50. SUSD4 inhibits MBP:FCN3:COLEC10:COLEC12:MBL1P:MBL2:2xFCN2:COLEC11 complex
51. SUSD4 inhibits C1QB:C1QA:C1QC complex
52. MBP:FCN3:COLEC10:COLEC12:MBL1P:MBL2:2xFCN2:COLEC11 complex stimulates MASP1 (PMID 32116493)
53. MASP1 stimulates MASP2 (PMID 32116493)
54. DIABLO [mitochondria] leads to (HTRA2, DIABLO)
55. CFH inhibits C3b
56. CFH inhibits CFBb:C3b:CFP complex (PMID 31439935)
57. C1QA [nucleus] -> C1QA [nucleus] (transcription/translation) (stimulated by TGFB3:TGFB2:B9D2 (TGFB1) complex; PMID 33670154, 22715882, 29606485)
58. C1QA [nucleus] binds C1QB:C1QA:C1QC complex
59. C1QB:C1QA:C1QC complex leads to C1QB:C1QA:C1QC complex
60. APAF1 binds APAF1:CYCS complex (PMID 6321612)
61. BID is converted to tBID (catalysed by (CASP8, CASP10); PMID 6321612)
62. tBID stimulates (BAK1, BAX) (PMID 6321612)
63. C1QB [nucleus] -> C1QB [nucleus] (transcription/translation) (stimulated by TGFB3:TGFB2:B9D2 (TGFB1) complex; PMID 33670154, 22715882, 29606485)
64. C1QB [nucleus] binds C1QB:C1QA:C1QC complex
65. C2:C4B (SKIC2):C4A (SKIC2) complex is converted to (C4b, C2b) + (C4a, C2a) (catalysed by C1S, MASP2; PMID 32116493, 33670154)
66. (C4b, C2b) binds C3b:C2b:C4b complex (PMID 32116493)
67. CFB leads to CFBa (PMID 33670154)
68. CFB is converted to CFBb (catalysed by ARHGAP45 (CFD); PMID 32116493)
69. CFBb binds CFBb:C3b:CFP complex (PMID 32116493)
70. C1QC [nucleus] -> C1QC [nucleus] (transcription/translation) (stimulated by TGFB3:TGFB2:B9D2 (TGFB1) complex; PMID 33670154, 22715882, 29606485)
71. C1QC [nucleus] binds C1QB:C1QA:C1QC complex
72. CFP binds CFBb:C3b:CFP complex
73. (C4a, C2a) stimulates ([Inflammation], [Chemotaxis])
74. CD55:CD46 (LOC609365):CR1L:CFH:CFI complex inhibits (C4b, C2b)
75. CD55:CD46 (LOC609365):CR1L:CFH:CFI complex inhibits C3b:C2b:C4b complex
76. CASP3 -- CASP3
77. CASP3 stimulates PLSCR1:PLSCR4:PLSCR3 complex
78. CASP3 inhibits ATP8B2:ATP11C:ATP11A:ATP10A:ATP8B3:ATP8B1 complex (PMID 31175934)
79. C4BPB:C4BPA:CD55:CD46 (LOC609365):CR1L:CFI complex inhibits CFBb:C3b:CFP complex
80. C4BPB:C4BPA:CD55:CD46 (LOC609365):CR1L:CFI complex inhibits CFBb:2xC3b:CFP complex
81. C3a stimulates C3AR1
82. C3AR1 stimulates ([Vasoconstriction], [Inflammation], [Chemotaxis])
83. CX3CL1 leads to CX3CL1
84. CX3CL1 stimulates CX3CR1 (PMID 31175934)
85. CX3CR1 stimulates [Phagocytosis]
86. C5 leads to C5a
87. C5 is converted to C5b (catalysed by C3b:C2b:C4b complex, CFBb:2xC3b:CFP complex; PMID 32116493, 33670154)
88. C5a stimulates C5AR2:C5AR1 complex (this step stimulates C5AR2:C5AR1 complex)
89. C5AR2:C5AR1 complex stimulates ([Vasoconstriction], [Inflammation], [Chemotaxis])
90. C5b binds C6:C8A:C7:C8G:C8B:C5b complex (inhibited by VTN; PMID 32116493, 18560619, 31439935)
91. C6:C8A:C7:C8G:C8B:C5b complex binds C9:C7:C8G:C8A:C6:C8B:C5b complex (inhibited by (CLU, CD59); PMID 30886620, 28345259)
92. C9:C7:C8G:C8A:C6:C8B:C5b complex stimulates [Cell lysis]
93. Phosphatidylserine:Phosphoethanolamine complex + ATP is converted to Phosphatidylserine:Phosphoethanolamine complex + (Pi, ADP) (catalysed by ATP8B2:ATP11C:ATP11A:ATP10A:ATP8B3:ATP8B1 complex)
94. C7:C8G:C8A:C6:C8B complex binds C6:C8A:C7:C8G:C8B:C5b complex
95. GAS6:PROS1 complex binds Phosphatidylserine
96. GAS6:PROS1 complex stimulates MERTK:AXL:TYRO3 complex
97. Phosphatidylserine <=> Phosphatidylserine (requires Ca²⁺; catalysed by PLSCR1:PLSCR4:PLSCR3 complex)
98. MERTK:AXL:TYRO3 complex stimulates [Phagocytosis]
99. MFGE8 binds Phosphatidylserine
100. MFGE8 stimulates ITGB3:ITGAV complex
101. ITGB3:ITGAV complex stimulates [Phagocytosis]
102. C5AR2:C5AR1 complex stimulates PRKCZ
103. PRKCZ stimulates PRKCI:PARD6B:PARD6A:PARD6G:PARD3 complex; PRKCI:PARD6B:PARD6A:PARD6G:PARD3 complex stimulates PRKCZ
104. PRKCI:PARD6B:PARD6A:PARD6G:PARD3 complex stimulates CRB2:CRB1:PATJ:PALS1 complex; CRB2:CRB1:PATJ:PALS1 complex stimulates PRKCI:PARD6B:PARD6A:PARD6G:PARD3 complex (PMID 16525119)
105. PRKCI:PARD6B:PARD6A:PARD6G:PARD3 complex stimulates [Cell polarity] (PMID 29606485)
106. PRKCI:PARD6B:PARD6A:PARD6G:PARD3 complex inhibits SCRIB:LLGL2:DLGAP5 complex (PMID 16525119)
107. PRKCI:PARD6B:PARD6A:PARD6G:PARD3 complex inhibits MARK3:MARK2:MARK1 complex; MARK3:MARK2:MARK1 complex inhibits PRKCI:PARD6B:PARD6A:PARD6G:PARD3 complex (PMID 16525119)
108. SCRIB:LLGL2:DLGAP5 complex inhibits PRKCI:PARD6B:PARD6A:PARD6G:PARD3 complex (PMID 16525119)
109. C9 binds C9:C7:C8G:C8A:C6:C8B:C5b complex
110. CSMD1 inhibits C9:C7:C8G:C8A:C6:C8B:C5b complex (PMID 33670154, 31439935, 28345259)

Genes and proteins (102): HTRA2, BAK1, PRKCI, MARK3, XIAP, PARD6B, PRKCZ, C5AR2, GAS6, SCRIB, MERTK, FASLG, CRB2, MFGE8, CX3CR1, LLGL2, ITGB3, MARK2, CRB1, PARD6A, DIABLO, PROS1, PATJ, DLGAP5, DEDD, FAS, MARK1, CASP7, AXL, ITGAV, CYCS, PARD6G, CASP9, TYRO3, BAX, PALS1, PARD3, BID, IFNG, CASP8, CAP1, CASP10, APAF1, CX3CL1, C6, ATP8B2, CR1L, CD55, TGFB3, MBP, ITGB2, FCN3, LOC609365, C1R, C4BPB, CFP, COLEC10, C4BPA, COLEC12, C5, C8A, C3, PLSCR1, C7, VTN, CFD, TGFB2, PLSCR4, SERPING1, TGFB1, C8G, ATP11C, CFB, C5AR1, CFH, FCN2, C2, MASP2, ITGAM, CSMD1, ITGAX, SKIC2, C1QB, ATP11A, COLEC11, C1QA, C3AR1, ATP10A, C8B, ATP8B3, C1QC, C1S, SUSD4, CASP3, CFI, CLU, C9, ATP8B1, PLSCR3, MASP1, CD59, tBID

Metabolites: Ca²⁺ (CHEBI:29108), H₂O (CHEBI:15377), Pi (CHEBI:24838), Mg²⁺ (CHEBI:18420), ATP (CHEBI:30616), ADP (ChEBI 456216), Phosphatidylserine (CHEBI:18303), Phosphoethanolamine (CHEBI:17553)

Pathway name: Complement system in neuronal development and plasticity
Canis familiaris pathway, WikiPathways WP5090
This pathway was inferred from Homo sapiens pathway WP5090.gpml (WP5090_r140406) with a 86.0% conversion rate.
Classified as: astrocyte; signaling pathway pertinent to the brain and nervous system; complement system pathway; neuron; neurodevelopmental disorder pathway; neural progenitor cell; microglial cell

The complement system can be activated through the classical, alternative or leptin pathway. Antigen-antibody complexes are recognised by C1q, which causes the sequential cleavages of C1r and C1s (classical pathway). Collectins and ficolins bind to MBL-associated serine proteases (lectin pathway). Activation of the alternative pathway involves spontaneous hydrolysis of C3 and subsequent cleavages by factors B, D and I. All cascades converge into a common pathway producing opsonins (C3b) that target cells for phagocytosis. Upon increasing activation, subcomponents C5b-C9 form the membrane attack complex (MAC), which induces cellular lysis. Smaller anaphylatoxins (C3a, C4a and C5a) mediate chemotaxis of immune cells and vasoactivation. Furthermore, complement regulator proteins such as SERPING1, Factor H, CSMD1 and CD59 negatively regulate the cascade. 

Additionally, C3d/CR2 signaling inhibits adult NPC proliferation (green). Anaphylatoxins and lectin components enhance migration (green). C5a-C5aR1 signaling contributes to NPC polarity and proliferation (blue). Apoptotic signaling, TGFβ, C1q, C3b and CR3 mediate selective synaptic pruning of weak synapses.

Linked pathways: Antigen processing and presentation; Proliferation; Cell migration; Cell lysis; B cell activation; Vasoconstriction; Cell polarity; Inflammation; Opsonisation; Chemotaxis; Phagocytosis
Diagram labels: Synaptic pruning; Microbe Pathogen; Astrocytes; Neuron; Tickover; Mitochondria; Nucleus; Hippocampal neurogenesis and migration; NPC; Cytosol; Cell membrane; External granular Layer; Internal granule Layer; Extracellular matrix; Apical; Legend; mim-binding; GeneProduct; Data node of a gene or its product; Symmetric division; mim-conversion; Metabolite; Data node of a metabolite; Basolateral; mim-stimulation; Data node of a proteolytic fragment; Microglia; MAC; Pathway; Data node of a pathway; mim-catalysis; mim-inhibition; Translocation; Necessary stimulation; mim-cleavage; Neuronal Progenitor Cell; Embryonic NPC proliferation
Notes on components:
- CD46 (LOC609365): Membrane Cofactor Protein
- tBID: Truncated BID
Literature for components:
- MFGE8: PMID 22403545
- CR1L: PMID 30886620
- CFH: PMID 18560619
- C3AR1: PMID 30886620
- SUSD4: PMID 28345259
- CFI: PMID 32116493, 30886620
- CD59: PMID 31439935
- Phosphatidylserine: PMID 31175934
- CR2: PMID 29606485
References:
- Hogenaar JTT et al. (2021) Schizophrenia: Complement Cleaning or Killing Genes (Basel).. PMID 33670154
- Papanastasiou M et al. (2017) Structural Implications for the Formation and Function of the Complement Effector Protein iC3b J Immunol.. PMID 28258193
- Suzuki A et al. (2006) The PAR-aPKC system: lessons in polarity J Cell Sci.. PMID 16525119
- Barel M et al. (1995) Binding sites of the Epstein-Barr virus and C3d receptor (CR2, CD21) for its three intracellular ligands, the p53 anti-oncoprotein, the p68 calcium binding protein and the nuclear p120 ribonucleoprotein Mol Immunol.. PMID 7753047
- Magdalon J et al. (2020) Complement System in Brain Architecture and Neurodevelopmental Disorders Front Neurosci.. PMID 32116493
- Carpanini SM et al. (2019) Therapeutic Inhibition of the Complement System in Diseases of the Central Nervous System Front Immunol.. PMID 30886620
- Fatoba O et al. (2021) Complement cascade functions during brain development and neurodegeneration FEBS J.. PMID 33599083
- JJ Neher et al. (2012) Primary phagocytosis of neurons by inflamed microglia: potential roles in neurodegeneration Frontiers in Pharmacology. PMID 22403545
- M D’Amelio et al. (2010) Neuronal caspase-3 signaling: not only cell death Cell Death Differ.. PMID 6321612
- Stephan AH et al. (2012) The complement system: an unexpected role in synaptic pruning during development and disease Annu Rev Neurosci.. PMID 22715882
- Nonaka S et al. (2019) Microglial clearance of focal apoptotic synapses Neuroscience Letters. PMID 31175934
- Mayilyan KR et al. (2008) The complement system in schizophrenia Drug News Perspect.. PMID 18560619
- Janssen BJ et al. (2006) Structure of C3b reveals conformational changes that underlie complement activity Nature. PMID 17051160
- Woo JJ et al. (2020) The complement system in schizophrenia: where are we now and what's next? Mol Psychiatry.. PMID 31439935
- Blom AM (2017) The role of complement inhibitors beyond controlling inflammation J Intern Med.. PMID 28345259
- P4-ATPases: lipid flippases in cell membranes . PMID 24077738
- Coulthard LG et al. (2018) Complement: The Emerging Architect of the Developing Brain Trends Neurosci.. PMID 29606485